# RNA biosynthesis > RNA polymerase II-dependent transcription > transcription initiation > basal transcription factor (TFIIb)

Organism: Brassica rapa
Source: MapMan bin assignment (PLAZA 5.0)

Genes assigned to this bin (2):
- BraA03t11551Z
- BraA05t19231Z

Identifier: 15.3.3.2
Parent bin: RNA biosynthesis > RNA polymerase II-dependent transcription > transcription initiation
